Metabolic reprogramming in colon cancer
Rattus norvegicus pathway, WikiPathways WP4290
This pathway was inferred from Homo sapiens pathway WP4290.gpml (WP4290_r142504) with a 92.0% conversion rate.
Classified as: altered carbohydrate metabolic pathway; colorectal cancer; cancer pathway

Metabolic reprogramming in colon cancer. This pathway was created from a figure by Vasaikar S and Zhang B, Baylor College of Medicine, June 2018.

Interactions (the order is not curated; it follows the arrows of the diagram):
1. glucose -> G6P [tumor cell] (catalysed by Hk3 [tumor cell], Slc2a1 [tumor cell])
2. G6P [tumor cell] -> 6PGA [tumor cell] (catalysed by G6PD [tumor cell]; dashed line)
3. G6P [tumor cell] -> F6P [tumor cell] (catalysed by Gpi [tumor cell])
4. 6PGA [tumor cell] => Ri5P [tumor cell] (catalysed by PGD [tumor cell])
5. Ri5P [tumor cell] => R5P [tumor cell] (catalysed by Rpia [tumor cell])
6. R5P [tumor cell] => S7P [tumor cell] (catalysed by Tkt [tumor cell])
7. R5P [tumor cell] -> [Nucleotide synthesis] [tumor cell] (dashed line)
8. S7P [tumor cell] => E4P [tumor cell] (catalysed by Taldo1 [tumor cell])
9. [Nucleotide synthesis] [tumor cell] -> [Cell cycle Proliferation] [nucleus] (dashed line)
10. F6P [tumor cell] -> F1,6P [tumor cell] (catalysed by Pfkl [tumor cell])
11. F1,6P [tumor cell] -> G3P [tumor cell] (catalysed by Aldob [tumor cell])
12. G3P [tumor cell] -> 1,3BPG [tumor cell] (catalysed by Gapdh-ps1 [tumor cell])
13. 1,3BPG [tumor cell] -> 3PG [tumor cell] (catalysed by PGK1 [tumor cell])
14. 3PG [tumor cell] -> 3PHP [tumor cell]
15. 3PG [tumor cell] -> 2PG [tumor cell] (catalysed by Pgam1 [tumor cell])
16. 3PHP [tumor cell] -> Phosphoserine [tumor cell] (catalysed by AABR07011698.1 [tumor cell])
17. Phosphoserine [tumor cell] -> serine [tumor cell] (catalysed by Psph [tumor cell])
18. serine [tumor cell] -> glycine [tumor cell] (catalysed by Shmt2 [tumor cell])
19. glycine [tumor cell] -> IMP [tumor cell] (catalysed by Paics [tumor cell])
20. 2PG [tumor cell] -> PEP [tumor cell] (catalysed by ENO1 [tumor cell])
21. PEP [tumor cell] -> Pyruvate [tumor cell] (catalysed by PKM [tumor cell])
22. Pyruvate [tumor cell] => Lactate [tumor cell] (catalysed by LDHA [tumor cell])
23. Pyruvate [tumor cell] -> Acetyl-CoA [mitochondria] (catalysed by (Pdha1l1, Pdhb))
24. Lactate [tumor cell] -> Lactate (catalysed by Slc16a3)
25. RGD1308005 (Tigar-ps1) [tumor cell] -| Pfkl [tumor cell]
26. [Purine synthesis] [tumor cell] -> [Cell cycle Proliferation] [nucleus] (dashed line)
27. [Amino acid synthesis] [tumor cell] -> [Cell cycle Proliferation] [nucleus] (dashed line)
28. IC [mitochondria] <-> citrate [mitochondria] (catalysed by Aco2 [mitochondria])
29. IC [mitochondria] -> KG [mitochondria] (catalysed by Idh3a [mitochondria], Idh2 [mitochondria])
30. citrate [mitochondria] -> Acetyl-CoA [tumor cell] (catalysed by Acly [tumor cell])
31. Acetyl-CoA [tumor cell] -> lipids [tumor cell] (catalysed by Fasn [tumor cell])
32. KG [mitochondria] => S-CoA [mitochondria] (catalysed by Dlst [mitochondria])
33. S-CoA [mitochondria] <-> fumarate [mitochondria] (catalysed by (Suclg2, Sdhb))
34. fumarate [mitochondria] -> Malate [mitochondria] (catalysed by Fh [mitochondria])
35. Malate [mitochondria] -> OAA [mitochondria] (catalysed by Mdh2 [mitochondria])
36. OAA [mitochondria] + Acetyl-CoA [mitochondria] -> citrate [mitochondria]
37. glutamine -> glutamine [tumor cell] (catalysed by Slc1a5 [tumor cell])
38. glutamine [tumor cell] -> glutamate [tumor cell] + NH₃ [tumor cell] (catalysed by Gls [tumor cell])
39. glutamate [tumor cell] -> Asparagine [tumor cell] (catalysed by GOT2 [tumor cell])
40. glutamate [tumor cell] -> Proline [tumor cell] (catalysed by (Pycr1, Pycr2))
41. glutamate [tumor cell] -> Glutathione [tumor cell]
42. glutamate [tumor cell] -> KG [mitochondria] + NH₃ [tumor cell] (catalysed by Glud1 [tumor cell])
43. Glutathione [tumor cell] -| ROS [tumor cell]
44. NH₃ [tumor cell] -> pH balance Nitrogen source [tumor cell]

Genes and proteins (40): Got2, AABR07011698.1, Glud1, G6pd, Gls, Slc1a5, Pycr1, Hk3, Gpi, Tigar-ps1, Pfkl, Gapdh-ps1, Aldob, Pgk1, Pgam1, Ldha, Eno1, PKM, Slc16a3, Pdha1l1, Pdhb, Aco2, Suclg2, Dlst, Idh2, Fh, Mdh2, Sdhb, Idh3a, Acly, Fasn, Psph, Shmt2, Paics, Taldo1, Rpia, Tkt, Pgd, Pycr2, Slc2a1

Metabolites: NH₃, Phosphoserine, IC, glucose, lipids, IMP, glutamate, KG, 3PHP, Asparagine, G6P, F6P, G3P, F1,6P, 2PG, 1,3BPG, 3PG, Lactate, Pyruvate, PEP, Acetyl-CoA, Malate, OAA, citrate, fumarate, S-CoA, serine, glycine, S7P, R5P, 6PGA, E4P, Ri5P, glutamine, Glutathione, ROS, Proline

Linked pathways: Cell cycle Proliferation; Purine synthesis; Nucleotide synthesis; Amino acid synthesis
Diagram labels: Pentose phosphate pathway; Glycolysis; Nucleus; Amino acid synthesis; Lipid synthesis; Tumor cell; 3Carbon source; Warburg effect; TCA cycle; Mitochondria; Oxidative phosphorylation
Notes on components:
- S-CoA: The ChEBI ID with the correct charge is: 57292
References:
- Lambeth DO et al. (2004) Expression of two succinyl-CoA synthetases with different nucleotide specificities in mammalian tissues. J Biol Chem. PMID 15234968
- Comte B et al. (2002) Reverse flux through cardiac NADP(+)-isocitrate dehydrogenase under normoxia and ischemia. Am J Physiol Heart Circ Physiol. PMID 12234803
- Liu TC et al. (1993) Identification of two missense mutations in a dihydrolipoamide dehydrogenase-deficient patient. Proc Natl Acad Sci U S A. PMID 8506365
- Sazanov LA et al. (1994) Proton-translocating transhydrogenase and NAD- and NADP-linked isocitrate dehydrogenases operate in a substrate cycle which contributes to fine regulation of the tricarboxylic acid cycle activity in mitochondria. FEBS Lett. PMID 8187868
- Des Rosiers C et al. (1994) Reversibility of the mitochondrial isocitrate dehydrogenase reaction in the perfused rat liver. Evidence from isotopomer analysis of citric acid cycle intermediates. J Biol Chem. PMID 7961626
- Hoek JB et al. (1988) Physiological roles of nicotinamide nucleotide transhydrogenase. Biochem J. PMID 3052428
- Bricker DK et al. (2012) A mitochondrial pyruvate carrier required for pyruvate uptake in yeast, Drosophila, and humans. Science. PMID 22628558
- Vasaikar S et al. (2019) Proteogenomic Analysis of Human Colon Cancer Reveals New Therapeutic Opportunities. Cell. PMID 31031003
- Gabriel JL et al. (1986) Activity of purified NAD-specific isocitrate dehydrogenase at modulator and substrate concentrations approximating conditions in mitochondria. Metabolism. PMID 3724458